Organism: Maritalea mobilis. Proteins placed by automatic annotation (unreviewed entries).

Sub-pathway: pyridoxal 5'-phosphate from pyridoxine 5'-phosphate
Step 1 of 1: pyridoxal 5'-phosphate synthase (EC 1.4.3.5). Genes: pdxH (ATL17_1876, A0A4R6VL84)
  pyridoxine 5'-phosphate + O2 = pyridoxal 5'-phosphate + H2O2 [RHEA:15149]
  pyridoxamine 5'-phosphate + O2 + H2O = pyridoxal 5'-phosphate + H2O2 + NH4(+) [RHEA:15817]

Pathway: pyridoxal 5'-phosphate salvage (cofactor metabolism) in Maritalea mobilis.
